Pathway: Benzoate degradation - Aeromicrobium wangtongii
KEGG pathway awn00362
Organism: Aeromicrobium wangtongii (Prokaryotes > Bacteria > Actinomycetota > Aeromicrobium)
The steps and any description are KEGG's general ones. This genome's genes are matched to them by orthology.
Class: Metabolism > Xenobiotics biodegradation and metabolism

## Reactions
2-Oxo-2,3-dihydrofuran-5-acetate => 3-Oxoadipate. 2-Oxo-2,3-dihydrofuran-5-acetate + H2O <=> 3-Oxoadipate (R02991, EC 3.1.1.24). Catalysed by 3-oxoadipate enol-lactonase: NQV15_12055.
Cyclohexane-1-carboxylate => trans-4-Hydroxycyclohexanecarboxylate. Cyclohexane-1-carboxylate + 2 Reduced ferredoxin + Oxygen + 2 H+ <=> trans-4-Hydroxycyclohexanecarboxylate + 2 Oxidized ferredoxin + H2O (R13327, EC 1.14.15.40). Catalysed by 3-phenylpropionate/trans-cinnamate dioxygenase ferredoxin reductase component: NQV15_03190, NQV15_14355.
2-Hydroxy-2,4-pentadienoate => 4-Hydroxy-2-oxopentanoate. 2-Hydroxy-2,4-pentadienoate + H2O <=> 4-Hydroxy-2-oxopentanoate (R02601, EC 4.2.1.80). Catalysed by 2-keto-4-pentenoate hydratase: NQV15_16670.
4-Hydroxy-2-oxopentanoate => Acetaldehyde + Pyruvate. Acetaldehyde + Pyruvate <=> 4-Hydroxy-2-oxopentanoate (R00750, EC 4.1.3.39). Catalysed by 4-hydroxy 2-oxovalerate aldolase: dmpG (NQV15_16680).
Acetaldehyde <=> Acetyl-CoA. Acetaldehyde + CoA + NAD+ <=> Acetyl-CoA + NADH + H+ (R00228, EC 1.2.1.10). Catalysed by acetaldehyde dehydrogenase: NQV15_16675.
Benzene-1,2,4-triol => 3-Hydroxy-cis,cis-muconate. Benzene-1,2,4-triol + Oxygen <=> 3-Hydroxy-cis,cis-muconate (R04061, EC 1.13.11.37). Catalysed by hydroxyquinol 1,2-dioxygenase: NQV15_13610, NQV15_13725.
2-Maleylacetate => 3-Oxoadipate. 3-Oxoadipate + NAD+ <=> 2-Maleylacetate + NADH + H+ (R02988, EC 1.3.1.32). Catalysed by maleylacetate reductase: NQV15_13615.
3-Oxoadipate => 3-Oxoadipyl-CoA. Succinyl-CoA + 3-Oxoadipate <=> Succinate + 3-Oxoadipyl-CoA (R02990, EC 2.8.3.6). Catalysed by 3-oxoadipate CoA-transferase, alpha subunit: NQV15_13595; 3-oxoadipate CoA-transferase, beta subunit: NQV15_13600.
3-Oxoadipyl-CoA => Succinyl-CoA + Acetyl-CoA. Succinyl-CoA + Acetyl-CoA <=> CoA + 3-Oxoadipyl-CoA (R00829, EC 2.3.1.16). Catalysed by acetyl-CoA acyltransferase: NQV15_07745.
2-Maleylacetate => 3-Oxoadipate. 3-Oxoadipate + NADP+ <=> 2-Maleylacetate + NADPH + H+ (R02989, EC 1.3.1.32). Catalysed by maleylacetate reductase: NQV15_13615.
3-Hydroxypimeloyl-CoA => 3-Oxopimeloyl-CoA. 3-Hydroxypimeloyl-CoA + NAD+ <=> 3-Oxopimeloyl-CoA + NADH + H+ (R05305, EC 1.1.1.35). Catalysed by 3-hydroxyacyl-CoA dehydrogenase / enoyl-CoA hydratase / 3-hydroxybutyryl-CoA epimerase: NQV15_17690.
3-Oxopimeloyl-CoA => Glutaryl-CoA. 3-Oxopimeloyl-CoA + CoA <=> Glutaryl-CoA + Acetyl-CoA (R05586, EC 2.3.1.16). Catalysed by acetyl-CoA acyltransferase: NQV15_07745.
Glutaryl-CoA => Crotonoyl-CoA. Glutaryl-CoA + Electron-transferring flavoprotein <=> Crotonoyl-CoA + Reduced electron-transferring flavoprotein + CO2 (R02488, EC 1.3.8.6). Catalysed by glutaryl-CoA dehydrogenase: NQV15_09735.
Crotonoyl-CoA => (S)-3-Hydroxybutanoyl-CoA. (S)-3-Hydroxybutanoyl-CoA <=> Crotonoyl-CoA + H2O (R03026, EC 4.2.1.17). Catalysed by enoyl-CoA hydratase: NQV15_00260, NQV15_12965; 3-hydroxyacyl-CoA dehydrogenase / enoyl-CoA hydratase / 3-hydroxybutyryl-CoA epimerase: NQV15_17690.
(S)-3-Hydroxybutanoyl-CoA => Acetoacetyl-CoA. (S)-3-Hydroxybutanoyl-CoA + NADP+ <=> Acetoacetyl-CoA + NADPH + H+ (R01976, EC 1.1.1.157). Catalysed by 3-hydroxybutyryl-CoA dehydrogenase: NQV15_13045, NQV15_16450.
Acetoacetyl-CoA => Acetyl-CoA. 2 Acetyl-CoA <=> CoA + Acetoacetyl-CoA (R00238, EC 2.3.1.16, 2.3.1.9). Catalysed by acetyl-CoA C-acetyltransferase: NQV15_05180, NQV15_08300, NQV15_13015, NQV15_16220, NQV15_16770, NQV15_16855, NQV15_16860, NQV15_17165, NQV15_17695; acetyl-CoA acyltransferase: NQV15_07745.
